FAD biosynthesis in Noviherbaspirillum saxi

Class: Cofactor biosynthesis. Proteins placed by automatic annotation (unreviewed entries).

Sub-pathway: FAD from FMN
Step 1 of 1: FAD synthase (EC 2.7.7.2); riboflavin kinase (EC 2.7.1.26). Genes: D3871_15965 (A0A3A3FNE6)
  FMN + ATP + H(+) = FAD + diphosphate [RHEA:17237]
  riboflavin + ATP = FMN + ADP + H(+) [RHEA:14357]
